Phospholipid metabolism in Sulfurihydrogenibium azorense Az-Fu1

Class: Lipid metabolism. Proteins placed by automatic annotation (unreviewed entries).

Member: acyl phosphate:glycerol-3-phosphate acyltransferase (EC 2.3.1.275). Genes: plsY (SULAZ_1187, C1DVM1)
  an acyl phosphate + sn-glycerol 3-phosphate = a 1-acyl-sn-glycero-3-phosphate + phosphate [RHEA:34075]
Member: phosphate acyltransferase (EC 2.3.1.274). Genes: plsX (SULAZ_1567, C1DWP4)
  a fatty acyl-[ACP] + phosphate = an acyl phosphate + holo-[ACP] [RHEA:42292]
